Target: Thumpd3
Organism: Rattus norvegicus (translated from human by orthology)
Evidence: text mining, prediction, high-throughput screens or automatic expansion of pathway diagrams; not curated as such by hand
Identifier: A0A8I6A2Z6

Text-mined or predicted regulation:
Transcription factors without a cited paper, each regulates transcription of Thumpd3: A0A0A0MY02, A0A0G2K7Q3, A0A8I5ZJF5, A0A8I5ZPH2, A0A8I6ASJ8, A6JIQ4, A6JMJ5, Arid2, Atf2, Brf2, Cebpd, E2f4, Foxk2, Hbp1, Irf3, Klf1, Klf5, Nfya, Pax6, Six5, Sox6, Sp2, Srebf1, Tead2, Zeb2, Zfx [ReMap, DoRothEA confidence D]; Ets1 [PAZAR, DoRothEA confidence D]; Mynn, Tbp [ARACNe-GTEx, ReMap, DoRothEA confidence C]